Glycine, serine and threonine metabolism - Xiphophorus couchianus (Monterrey platyfish)
KEGG pathway xco00260
Organism: Xiphophorus couchianus (Monterrey platyfish) (Eukaryotes > Animals > Fishes > other Teleostei)
Projected from a reference pathway through KEGG orthologs, so not all of it need apply to this organism.
Class: Metabolism > Amino acid metabolism

Serine biosynthesis, glycerate-3P => serine (module M00020, complete in this genome)
1) 3-Phospho-D-glycerate <=> 3-Phosphonooxypyruvate. 3-Phospho-D-glycerate + NAD+ <=> 3-Phosphonooxypyruvate + NADH + H+ (R01513, EC 1.1.1.95). Catalysed by D-3-phosphoglycerate dehydrogenase / 2-oxoglutarate reductase: phgdh (114148745).
2) 3-Phosphonooxypyruvate <=> O-Phospho-L-serine. O-Phospho-L-serine + 2-Oxoglutarate <=> 3-Phosphonooxypyruvate + L-Glutamate (R04173, EC 2.6.1.52). Catalysed by phosphoserine aminotransferase: psat1 (114154731).
3) O-Phospho-L-serine => L-Serine. O-Phospho-L-serine + H2O <=> L-Serine + Orthophosphate (R00582, EC 3.1.3.3). Catalysed by phosphoserine phosphatase: psph (114133405).

Betaine biosynthesis, choline => betaine (module M00555, complete in this genome)
1) Choline => Betaine aldehyde. Choline + Acceptor <=> Betaine aldehyde + Reduced acceptor (R01025, EC 1.1.99.1). Catalysed by choline dehydrogenase: chdh (114148243).
2) Betaine aldehyde => Betaine. Betaine aldehyde + NAD+ + H2O <=> Betaine + NADH + 2 H+ (R02565, EC 1.2.1.8). Catalysed by aldehyde dehydrogenase family 7 member A1: aldh7a1 (114150635). Alternatively: Betaine aldehyde + NADP+ + H2O <=> Betaine + NADPH + 2 H+ (R02566, EC 1.2.1.8). Catalysed by aldehyde dehydrogenase family 7 member A1: aldh7a1.

Glycine cleavage system (module M00621, complete in this genome)
1) Glycine + Lipoylprotein <=> [Protein]-S8-aminomethyldihydrolipoyllysine + CO2 (R03425, EC 1.4.4.2). Catalysed by glycine cleavage system P protein (glycine dehydrogenase): gldc (114154354).
2) [Protein]-S8-aminomethyldihydrolipoyllysine + Tetrahydrofolate <=> Dihydrolipoylprotein + 5,10-Methylenetetrahydrofolate + Ammonia (R04125, EC 2.1.2.10). Catalysed by glycine cleavage system T protein (aminomethyltransferase): amt (114148357).
3) Dihydrolipoylprotein => Lipoylprotein. Dihydrolipoylprotein + NAD+ <=> Lipoylprotein + NADH + H+ (R03815, EC 1.8.1.4). Catalysed by dihydrolipoyl dehydrogenase: dld (114143110).
4) From the substrate of step 2: Glycine + Tetrahydrofolate => Ammonia + 5,10-Methylenetetrahydrofolate. Glycine + Tetrahydrofolate + NAD+ <=> 5,10-Methylenetetrahydrofolate + Ammonia + CO2 + NADH + H+ (R01221, EC 1.4.1.27). Catalysed by glycine cleavage system P protein (glycine dehydrogenase): gldc; dihydrolipoyl dehydrogenase: dld; glycine cleavage system T protein (aminomethyltransferase): amt; glycine cleavage system H protein: gcshb (114142675), 114161618.

Betaine metabolism, animals, betaine => glycine (module M00974, complete in this genome)
1) Betaine => N,N-Dimethylglycine. Betaine + L-Homocysteine <=> N,N-Dimethylglycine + L-Methionine (R02821, EC 2.1.1.5). Catalysed by betaine-homocysteine S-methyltransferase: bhmt (114149906), 114154707, 114154708.
2) N,N-Dimethylglycine => Sarcosine. N,N-Dimethylglycine + Tetrahydrofolate + Electron-transferring flavoprotein <=> Sarcosine + 5,10-Methylenetetrahydrofolate + Reduced electron-transferring flavoprotein (R01565, EC 1.5.8.4). Catalysed by dimethylglycine dehydrogenase: dmgdh (114150099).
3) Sarcosine => Glycine. Sarcosine + Tetrahydrofolate + Electron-transferring flavoprotein <=> Glycine + 5,10-Methylenetetrahydrofolate + Reduced electron-transferring flavoprotein (R00611, EC 1.5.8.3). Catalysed by sarcosine dehydrogenase: sardh (114149434).

Cysteine biosynthesis, homocysteine + serine => cysteine (module M00338, complete in this genome)
1) L-Serine + L-Homocysteine => L-Cystathionine. L-Serine + L-Homocysteine <=> L-Cystathionine + H2O (R01290, EC 4.2.1.22). Catalysed by cystathionine beta-synthase: 114141165, cbsb (114147978).
2) L-Cystathionine <=> L-Cysteine. L-Cystathionine + H2O <=> L-Cysteine + Ammonia + 2-Oxobutanoate (R01001, EC 4.4.1.1). Catalysed by cystathionine gamma-lyase: cth (114151045).

Creatine pathway (module M00047, complete in this genome)
1) L-Arginine => Guanidinoacetate. L-Arginine + Glycine <=> L-Ornithine + Guanidinoacetate (R00565, EC 2.1.4.1). Catalysed by glycine amidinotransferase: gatm (114142460).
2) Guanidinoacetate => Creatine. S-Adenosyl-L-methionine + Guanidinoacetate <=> S-Adenosyl-L-homocysteine + Creatine (R01883, EC 2.1.1.2). Catalysed by guanidinoacetate N-methyltransferase: gamt (114150327).
3) Creatine => Phosphocreatine. ATP + Creatine <=> ADP + Phosphocreatine (R01881, EC 2.7.3.2). Catalysed by creatine kinase: ckmt2a (114149383), 114154062, ckba (114155549), 114158560, 114158790; creatine kinase M-type: ckmb (114133521), ckma (114153010).
4) Phosphocreatine => Creatinine. Phosphocreatine <=> Creatinine + Orthophosphate (R07420). Non-enzymatic.

Betaine degradation, bacteria, betaine => pyruvate (module M00975, partly present)
1) Betaine => N,N-Dimethylglycine. Reaction R13016. No gene is listed for this step.
2) N,N-Dimethylglycine => Sarcosine. Reaction R01565 (dmgdh), as in step 2 of module M00974.
3) Sarcosine => Glycine. Sarcosine + H2O + Oxygen <=> Glycine + Formaldehyde + Hydrogen peroxide (R00610, EC 1.5.3.1). Catalysed by sarcosine oxidase / L-pipecolate oxidase: pipox (114133650).
4) Glycine <=> L-Serine. 5,10-Methylenetetrahydrofolate + Glycine + H2O <=> Tetrahydrofolate + L-Serine (R00945, EC 2.1.2.1). Catalysed by glycine hydroxymethyltransferase: 114135573, 114148519, shmt1 (114160449).
5) L-Serine => Pyruvate. L-Serine <=> Pyruvate + Ammonia (R00220, EC 4.3.1.17, 4.3.1.19). Catalysed by threonine dehydratase: 114137659; L-serine/L-threonine ammonia-lyase: sdsl (114134380), sds (114154127).

Further reactions
L-Threonine <=> Glycine. L-Threonine <=> Glycine + Acetaldehyde (R00751, EC 4.1.2.48). Catalysed by threonine aldolase: tha1 (114152326).
Glycine => Glyoxylate. Glycine + H2O + Oxygen <=> Glyoxylate + Ammonia + Hydrogen peroxide (R00366, EC 1.4.3.3). Catalysed by D-amino-acid oxidase: dao (114154993).
Glycine <=> Sarcosine. S-Adenosyl-L-methionine + Glycine <=> S-Adenosyl-L-homocysteine + Sarcosine (R00367, EC 2.1.1.20). Catalysed by glycine N-methyltransferase: gnmt (114134382).
Glycine <=> L-2-Amino-3-oxobutanoic acid. Acetyl-CoA + Glycine <=> CoA + L-2-Amino-3-oxobutanoic acid (R00371, EC 2.3.1.29). Catalysed by glycine C-acetyltransferase: gcat (114159706).
Aminoacetone => Methylglyoxal. Aminoacetone + H2O + Oxygen <=> Methylglyoxal + Ammonia + Hydrogen peroxide (R02529, EC 1.4.3.21, 1.4.3.4). Catalysed by monoamine oxidase: maoa (114147909), 114149499; primary-amine oxidase: aoc2 (114148166).
Glycine <=> Glyoxylate. Glycine + 2-Oxoglutarate <=> Glyoxylate + L-Glutamate (R00372, EC 2.6.1.44). Catalysed by alanine-glyoxylate transaminase / (R)-3-amino-2-methylpropionate-pyruvate transaminase: agxt2 (114150170); alanine-glyoxylate transaminase / serine-glyoxylate transaminase / serine-pyruvate transaminase: agxtb (114145794), agxta (114151257).
Glycine => 5-Aminolevulinate. Succinyl-CoA + Glycine <=> 5-Aminolevulinate + CoA + CO2 (R00830, EC 2.3.1.37). Catalysed by 5-aminolevulinate synthase: alas1 (114135888), 114144814.
Glycine <=> L-Allothreonine. L-Allothreonine <=> Glycine + Acetaldehyde (R06171, EC 4.1.2.48). Catalysed by threonine aldolase: tha1.
L-Threonine => 2-Oxobutanoate. L-Threonine <=> 2-Oxobutanoate + Ammonia (R00996, EC 4.3.1.19). Catalysed by threonine dehydratase: 114137659; L-serine/L-threonine ammonia-lyase: sdsl, sds.
L-Threonine => L-2-Amino-3-oxobutanoic acid. L-Threonine + NAD+ <=> L-2-Amino-3-oxobutanoic acid + NADH + H+ (R01465, EC 1.1.1.103). Catalysed by threonine 3-dehydrogenase: tdh2 (114134666), tdh (114158921).
L-Serine <=> Hydroxypyruvate. L-Serine + Pyruvate <=> Hydroxypyruvate + L-Alanine (R00585, EC 2.6.1.51). Catalysed by alanine-glyoxylate transaminase / serine-glyoxylate transaminase / serine-pyruvate transaminase: agxtb, agxta.
L-Serine <=> Glycine. L-Serine + Glyoxylate <=> Hydroxypyruvate + Glycine (R00588, EC 2.6.1.45). Catalysed by alanine-glyoxylate transaminase / serine-glyoxylate transaminase / serine-pyruvate transaminase: agxtb, agxta.
D-Serine <=> Pyruvate. D-Serine <=> Pyruvate + Ammonia (R00221, EC 4.3.1.18). Catalysed by D-serine ammonia-lyase: 114147218.
L-Serine => L-Cysteine. L-Serine + Hydrogen sulfide <=> L-Cysteine + H2O (R00891, EC 4.2.1.22). Catalysed by cystathionine beta-synthase: 114141165, cbsb.
D-Glycerate <=> Hydroxypyruvate. D-Glycerate + NAD+ <=> Hydroxypyruvate + NADH + H+ (R01388, EC 1.1.1.81). Catalysed by glyoxylate/hydroxypyruvate reductase: grhpra (114138994), grhprb (114145121).
D-Glycerate <=> Hydroxypyruvate. D-Glycerate + NADP+ <=> Hydroxypyruvate + NADPH + H+ (R01392, EC 1.1.1.79, 1.1.1.81). Catalysed by glyoxylate/hydroxypyruvate reductase: grhpra, grhprb.
D-Glycerate => 2-Phospho-D-glycerate. D-Glycerate + ATP <=> 2-Phospho-D-glycerate + ADP (R08572, EC 2.7.1.165). Catalysed by glycerate 2-kinase: glyctk (114135078).
2-Phospho-D-glycerate <=> 3-Phospho-D-glycerate (R01518, EC 5.4.2.11). Catalysed by 2,3-bisphosphoglycerate-dependent phosphoglycerate mutase: 114138493, pgam1b (114144666), pgam2 (114150106); bisphosphoglycerate/phosphoglycerate mutase: bpgm (114133815).

Modules complete in this genome
Serine biosynthesis, glycerate-3P => serine (M00020)
Cysteine biosynthesis, homocysteine + serine => cysteine (M00338)
Creatine pathway (M00047)
Betaine biosynthesis, choline => betaine (M00555)
Glycine cleavage system (M00621)
Betaine metabolism, animals, betaine => glycine (M00974)
